Protein modification > cysteine disulfide formation > chloroplast > thiol-disulfide oxidoreductase (LTO1)
Spirodela polyrhiza, MapMan bin assignment (PLAZA 5.0)

Identifier: 18.12.2.1
Parent bin: Protein modification > cysteine disulfide formation > chloroplast

Genes assigned to this bin (1):
- Spipo1G0072900
